Organism: Carica papaya
Source: MapMan bin assignment (PLAZA 5.0)

Genes assigned to this bin (10):
Cpa.g.sc119.61, Cpa.g.sc21.142, Cpa.g.sc21.144, Cpa.g.sc217.2, Cpa.g.sc2911.1, Cpa.g.sc34.57, Cpa.g.sc56.43, Cpa.g.sc66.110, Cpa.g.sc75.69, Cpa.g.sc92.26

MapMan bin: Protein modification > phosphorylation > TKL protein kinase superfamily > G-Lectin protein kinase families > protein kinase (SD-2)
Identifier: 18.4.1.24.2
Parent bin: Protein modification > phosphorylation > TKL protein kinase superfamily > G-Lectin protein kinase families
